Organism: Brachypodium distachyon
Source: MapMan bin assignment (PLAZA 5.0)

Genes assigned to this bin (11):
LOC100842410, LOC100836682, LOC100830497, LOC100837668, LOC100838453, LOC100846736, LOC100839368, LOC100825737, LOC100830179, LOC100837629, LOC100833680

MapMan bin: Lipid metabolism > lipid trafficking > endoplasmic reticulum-plastid lipid transfer > phospholipid transverse translocation > ALA-ALIS flippase complex > P4-type ATPase component ALA
Identifier: 5.8.2.1.1.1
Parent bin: Lipid metabolism > lipid trafficking > endoplasmic reticulum-plastid lipid transfer > phospholipid transverse translocation > ALA-ALIS flippase complex
